MapMan bin: Coenzyme metabolism > iron-sulfur cluster assembly machinery > cytosolic CIA system > assembly phase > scaffold protein (NBP35)
Species: Glycine max
Database: MapMan bin assignment (MapMan store resource 533)
Identifier: 7.11.3.1.2
Parent bin: Coenzyme metabolism > iron-sulfur cluster assembly machinery > cytosolic CIA system > assembly phase

Genes assigned to this bin (2):
- LOC100820246 (cytosolic Fe-S cluster assembly factor NBP35)
- LOC100777003 (cytosolic Fe-S cluster assembly factor NBP35)
